A KEGG organism pathway
Organism: Prevotella melaninogenica (Prokaryotes > Bacteria > Bacteroidota > Prevotella)
The steps and any description are KEGG's general ones. This genome's genes are matched to them by orthology.

## Genes
HMPREF0659_A5576: Sigma-70 region 2 [K03086]
HMPREF0659_A6662: sigma-70, region 4 [K03086]
HMPREF0659_A7353: Sigma-70 region 2 [K03086]
rpoN (HMPREF0659_A5025): RNA polymerase sigma-54 factor [K03092]

Name of this pathway: Flagellar assembly - Prevotella melaninogenica
KEGG pathway pmz02040
Class: Cellular Processes > Cell motility
